Fatty acid metabolism in Ursus maritimus

Class: Lipid metabolism. Proteins placed by automatic annotation (unreviewed entries).

Member: palmitoyl-CoA hydrolase (EC 3.1.2.2). Genes: ACOT11 (A0A8M1FPZ9)
  hexadecanoyl-CoA + H2O = hexadecanoate + CoA + H(+) [RHEA:16645]
  tetradecanoyl-CoA + H2O = tetradecanoate + CoA + H(+) [RHEA:40119]
  dodecanoyl-CoA + H2O = dodecanoate + CoA + H(+) [RHEA:30135]
  butanoyl-CoA + H2O = butanoate + CoA + H(+) [RHEA:40111]
Member: unspecific monooxygenase (EC 1.14.14.1). Genes: LOC103658635 (A0A384BP43)
  an organic molecule + reduced [NADPH--hemoprotein reductase] + O2 = an alcohol + oxidized [NADPH--hemoprotein reductase] + H2O + H(+) [RHEA:17149]
  (5Z,8Z,11Z,14Z,17Z)-eicosapentaenoate + reduced [NADPH--hemoprotein reductase] + O2 = 19-hydroxy-(5Z,8Z,11Z,14Z,17Z)-eicosapentaenoate + oxidized [NADPH--hemoprotein reductase] + H2O + H(+) [RHEA:39787]
  (5Z,8Z,11Z)-eicosatrienoate + reduced [NADPH--hemoprotein reductase] + O2 = 19-hydroxy-(5Z,8Z,11Z)-eicosatrienoate + oxidized [NADPH--hemoprotein reductase] + H2O + H(+) [RHEA:50076]
  dodecanoate + reduced [NADPH--hemoprotein reductase] + O2 = 11-hydroxydodecanoate + oxidized [NADPH--hemoprotein reductase] + H2O + H(+) [RHEA:39751]
  (4Z,7Z,10Z,13Z,16Z,19Z)-docosahexaenoate + reduced [NADPH--hemoprotein reductase] + O2 = 21-hydroxy-(4Z,7Z,10Z,13Z,16Z,19Z)-docosahexaenoate + oxidized [NADPH--hemoprotein reductase] + H2O + H(+) [RHEA:50088]
  tetradecanoate + reduced [NADPH--hemoprotein reductase] + O2 = 13-hydroxytetradecanoate + oxidized [NADPH--hemoprotein reductase] + H2O + H(+) [RHEA:50096]
Member. Genes: ACOT12 (A0A8M1F6V8)
  butanoyl-CoA + H2O = butanoate + CoA + H(+) [RHEA:40111]
Other members. Genes: LOC103669669 (A0A8M1GFF2)
